CTP biosynthesis via de novo pathway in Ginsengibacter hankyongi

Class: Pyrimidine metabolism. Proteins placed by automatic annotation (unreviewed entries).

Sub-pathway: UDP from UMP (UMPK route)
Step 1 of 1: UMP kinase (EC 2.7.4.22). Genes: pyrH (FW778_06615, A0A5J5IL20)
  UMP + ATP = UDP + ADP [RHEA:24400]

Sub-pathway: CTP from UDP
Step 2 of 2: CTP synthase (glutamine hydrolyzing) (EC 6.3.4.2). Genes: pyrG (FW778_10035, A0A5J5IG33)
  UTP + L-glutamine + ATP + H2O = CTP + L-glutamate + ADP + phosphate + 2 H(+) [RHEA:26426]
  L-glutamine + H2O = L-glutamate + NH4(+) [RHEA:15889]
  UTP + NH4(+) + ATP = CTP + ADP + phosphate + 2 H(+) [RHEA:16597]
